Pathway: Quorum sensing - Marinobacterium sp. LSUCC0821
KEGG pathway marl02024
Organism: Marinobacterium sp. LSUCC0821 (Prokaryotes > Bacteria > other Gammaproteobacteria > Marinobacterium)
The steps and any description are KEGG's general ones. This genome's genes are matched to them by orthology.
Only part of this genome's gene assignments is listed here.
Class: Cellular Processes > Cellular community - prokaryotes

[Genes]
- ribA (HH196_10085): GTP cyclohydrolase II [K01497; EC 3.5.4.25]
- HH196_01655: 3-deoxy-7-phosphoheptulonate synthase [K01626; EC 2.5.1.54]
- HH196_04105: 3-deoxy-7-phosphoheptulonate synthase class II [K01626; EC 2.5.1.54]
- HH196_03550: anthranilate synthase component I family protein [K01657; EC 4.1.3.27]
- HH196_03555: aminodeoxychorismate/anthranilate synthase component II [K01658; EC 4.1.3.27]
- HH196_02145: long-chain fatty acid--CoA ligase [K01897; EC 6.2.1.3]
- HH196_03150: AMP-binding protein [K01897; EC 6.2.1.3]
- HH196_01315: ABC transporter ATP-binding protein [K01995]
- HH196_06845: ABC transporter ATP-binding protein [K01995]
- HH196_09330: ABC transporter ATP-binding protein [K01995]
- HH196_01320: ABC transporter ATP-binding protein [K01996]
- HH196_06850: ABC transporter ATP-binding protein [K01996]
- HH196_09335: ABC transporter ATP-binding protein [K01996]
- HH196_01305: branched-chain amino acid ABC transporter permease [K01997]
- HH196_06835: branched-chain amino acid ABC transporter permease [K01997]
- HH196_09340: branched-chain amino acid ABC transporter permease [K01997]
- HH196_06840: branched-chain amino acid ABC transporter permease [K01998]
- HH196_09345: branched-chain amino acid ABC transporter permease [K01998]
- HH196_01300: ABC transporter substrate-binding protein [K01999]
- HH196_06830: ABC transporter substrate-binding protein [K01999]
- HH196_09325: ABC transporter substrate-binding protein [K01999]
- HH196_08415: extracellular solute-binding protein [K02055]
- secA (HH196_05780): preprotein translocase subunit SecA [K03070; EC 7.4.2.8]
- secB (HH196_08775): preprotein translocase subunit SecB [K03071]
- secE (HH196_07780): preprotein translocase subunit SecE [K03073]
- secG (HH196_10635): preprotein translocase subunit SecG [K03075]
- secY (HH196_07335): preprotein translocase subunit SecY [K03076]
- ffh (HH196_10495): signal recognition particle protein [K03106; EC 3.6.5.4]
- ftsY (HH196_08640): fused signal recognition particle receptor [K03110]
- yajC (HH196_00215): preprotein translocase subunit YajC [K03210]
- yidC (HH196_09205): YidC/Oxa1 family membrane protein insertase [K03217]
- hfq (HH196_00635): host factor-I protein [K03666]
- ribD (HH196_10050): bifunctional diaminohydroxyphosphoribosylaminopyrimidine deaminase/5-amino-6-(5-phosphoribosylamino)uracil reductase RibD [K11752; EC 3.5.4.26, 1.1.1.193]
